A KEGG organism pathway
Organism: Rissa tridactyla (black-legged kittiwake) (Eukaryotes > Animals > Birds > other Neoaves)
Derived from the reference map by orthology, which does not show that the pathway is active here.

## Interactions and regulation (reference wiring, genes placed by orthology)
128908666 [CDH1] activates CTNNB1.
CTNNB1 is linked to CTNNA2/CTNNA3/CTNNA1 and ARHGAP10 (relation type not given).
ARHGAP10 activates ACTB/ACTG1/128915049 [ACTB_G1].
CBL ubiquitinates MET.
MET phosphorylates GAB1.
GAB1 activates PIK3R2 group (PIK3R2, PIK3R1, PIK3R3, PIK3CB, PIK3CA, PIK3CD) and CRK/CRKL.
PIK3R2 group activates CDC42.
CDC42 activates WASL.
WASL activates ACTR2 group (ACTR2, ACTR3B, ACTR3, ARPC5, ARPC5L, ARPC4, ARPC3, ARPC1B, ARPC1A, ARPC2).
ACTR2 group activates ACTB/ACTG1/128915049 [ACTB_G1].
CRK/CRKL activates DOCK1.
DOCK1 activates RAC1.
RAC1 activates WASF1/WASF2.
WASF1/WASF2 activates ACTR2 group.
SRC activates CTTN/128900467 [CTTN] and PTK2.
CTTN/128900467 [CTTN] activates DNM3/DNM1/DNM2.
PTK2 activates BCAR1.
BCAR1 phosphorylates PXN.
PXN activates ACTB/ACTG1/128915049 [ACTB_G1].
FN1 activates ITGB1.
ITGB1 activates ILK.
ILK phosphorylates PXN.
ARHGEF26 activates RHOG/128915193 [RHOG].
RHOG/128915193 [RHOG] activates ELMO1/ELMO2/ELMO3.
ELMO1/ELMO2/ELMO3 activates DOCK1.
RHOA activates ACTB/ACTG1/128915049 [ACTB_G1].
VCL activates ACTB/ACTG1/128915049 [ACTB_G1].

## Genes
PIK3CB (128911358): phosphatidylinositol 4,5-bisphosphate 3-kinase catalytic subunit beta isoform [K00922; EC 2.7.1.153]
PIK3CA (128911807): phosphatidylinositol 4,5-bisphosphate 3-kinase catalytic subunit alpha isoform isoform X1 [K00922; EC 2.7.1.153]
PIK3CD (128918276): phosphatidylinositol 4,5-bisphosphate 3-kinase catalytic subunit delta isoform isoform X1 [K00922; EC 2.7.1.153]
DNM3 (128913328): dynamin-3 isoform X1 [K01528; EC 3.6.5.5]
DNM1 (128917408): dynamin-1 isoform X1 [K01528; EC 3.6.5.5]
CTNNB1 (128905175): catenin beta-1 isoform X1 [K02105]
PIK3R2 (128900619): phosphoinositide-3-kinase regulatory subunit alpha/beta/delta [K02649]
PIK3R1 (128902186): phosphoinositide-3-kinase regulatory subunit alpha/beta/delta [K02649]
PIK3R3 (128913752): phosphoinositide-3-kinase regulatory subunit alpha/beta/delta [K02649]
RAC1 (128914401): ras-related C3 botulinum toxin substrate 1 [K04392]
CDC42 (128918259): cell division control protein 42 homolog [K04393]
CRK (128912254): C-crk adapter molecule crk [K04438]
CRKL (128917046): C-crk adapter molecule crk [K04438]
RHOA (128915830): transforming protein RhoA [K04513]
CLTA (128902324): clathrin light chain A isoform X1 [K04644]
CLTB (128916136): clathrin light chain B [K04645]
CLTC (128912634): clathrin heavy chain 1 isoform X1 [K04646]
CLTCL1 (128917189): clathrin heavy chain 2 isoform X1 [K04646]
CBL (128918584): E3 ubiquitin-protein ligase CBL [K04707; EC 2.3.2.27]
MET (128911820): hepatocyte growth factor receptor [K05099; EC 2.7.10.1]
128908666: cadherin 1, type 1, E-cadherin [K05689]
CTNNA2 (128910217): catenin alpha [K05691]
CTNNA3 (128910801): catenin alpha [K05691]
CTNNA1 (128916272): catenin alpha [K05691]
ACTB (128913829): actin, cytoplasmic 1 [K05692]
128915049: actin, cytoplasmic type 5 isoform X1 [K05692]
ACTG1 (128917918): actin, cytoplasmic 2 isoform X1 [K05692]
VCL (128911663): vinculin isoform X1 [K05700]
SRC (128916657): proto-oncogene tyrosine-protein kinase Src [K05704; EC 2.7.10.2]
FN1 (128912526): fibronectin isoform X1 [K05717]
ITGB1 (128904760): integrin beta-1 isoform X1 [K05719]
PTK2 (128905630): focal adhesion kinase 1 isoform X1 [K05725; EC 2.7.10.2]
BCAR1 (128909361): breast cancer anti-estrogen resistance 1 [K05726]
WASF2 (128918872): WAS protein family, member 2 [K05748]
WASF1 (128906853): WAS protein family, member 1 [K05753]
ARPC5 (128914149): actin related protein 2/3 complex, subunit 5 [K05754]
ARPC5L (128917400): actin related protein 2/3 complex, subunit 5 [K05754]
ARPC4 (128915818): actin related protein 2/3 complex, subunit 4 [K05755]
ARPC3 (128917226): actin related protein 2/3 complex, subunit 3 [K05756]
ARPC1B (128913435): actin related protein 2/3 complex, subunit 1A/1B [K05757]
ARPC1A (128913875): actin related protein 2/3 complex, subunit 1A/1B [K05757]
ARPC2 (128912487): actin related protein 2/3 complex, subunit 2 [K05758]
PXN (128917076): paxillin isoform X1 [K05760]
128900467: cortactin [K06106]
CTTN (128909152): cortactin [K06106]
ILK (128909839): integrin-linked protein kinase isoform X1 [K06272; EC 2.7.11.1]
CAV1 (128902422): caveolin 1 [K06278]
SHC1 (128900875): SHC-transforming protein 1 [K06279]
RHOG (128913320): rho-related GTP-binding protein RhoG [K07863]
128915193: rho-related GTP-binding protein RhoG-like [K07863]
GAB1 (128909742): GRB2-associated-binding protein 1 [K09593]
ELMO1 (128906375): engulfment and cell motility protein 1 [K12366]
CAV2 (128904152): caveolin 2 [K12958]
CAV3 (128915696): caveolin 3 [K12959]
DOCK1 (128911598): dedicator of cytokinesis protein 1 [K13708]
MAD2L2 (128918302): mitotic spindle assembly checkpoint protein MAD2B [K13728]
ARHGAP10 (128909844): Rho GTPase-activating protein 10 [K13736]
CD2AP (128907246): CD2-associated protein isoform X1 [K13738]
ARHGEF26 (128911420): Rho guanine nucleotide exchange factor 26 [K13744]
SEPTIN12 (128913462): septin-12 isoform X1 [K16938]
SEPTIN3 (128914061): neuronal-specific septin-3 isoform X1 [K16938]
SEPTIN9 (128917870): septin-9 isoform X1 [K16938]
SEPTIN11 (128909790): septin-11 isoform X1 [K16939]
SEPTIN6 (128914466): septin-6 isoform X1 [K16939]
SEPTIN8 (128916161): septin-8 isoform X1 [K16939]
SEPTIN2 (128910782): septin-2 [K16942]
128916857: septin-2 [K16942]
ACTR2 (128907148): actin-related protein 2 isoform X1 [K17260]
SHC2 (128900700): SHC-transforming protein 2 [K17447]
SHC3 (128902647): SHC-transforming protein 3 [K17448]
SHC4 (128915243): SHC-transforming protein 4 [K17449]
ACTR3B (128906078): actin-related protein 3B isoform X1 [K18584]
ACTR3 (128912286): actin-related protein 3 [K18584]
ELMO2 (128916506): engulfment and cell motility protein 2 [K18985]
ELMO3 (128909130): engulfment and cell motility protein 3 [K19241]
DNM2 (128901487): dynamin-2 isoform X1 [K23484; EC 3.6.5.5]
WASL (128915902): neural Wiskott-Aldrich syndrome protein [K23612]

This pathway is Bacterial invasion of epithelial cells - Rissa tridactyla (black-legged kittiwake).
KEGG pathway rtd05100
Class: Human Diseases > Infectious disease: bacterial
